Folate biosynthesis - Tessaracoccus palaemonis
KEGG pathway tej00790
Organism: Tessaracoccus palaemonis (Prokaryotes > Bacteria > Actinomycetota > Tessaracoccus)
Derived from the reference map by orthology, which does not show that the pathway is active here.
Only part of this genome's gene assignments is listed here.
Class: Metabolism > Metabolism of cofactors and vitamins

Tetrahydrofolate biosynthesis, GTP => THF (module M00126, partly present):
1) GTP => Formamidopyrimidine nucleoside triphosphate. GTP + H2O <=> Formamidopyrimidine nucleoside triphosphate (R00428, EC 3.5.4.16). Catalysed by GTP cyclohydrolase IA: folE (KDB89_11815).
2) Formamidopyrimidine nucleoside triphosphate => 2,5-Diaminopyrimidine nucleoside triphosphate. Formamidopyrimidine nucleoside triphosphate + H2O <=> 2,5-Diaminopyrimidine nucleoside triphosphate + Formate (R05046, EC 3.5.4.16). Catalysed by GTP cyclohydrolase IA: folE.
3) 2,5-Diaminopyrimidine nucleoside triphosphate <=> 2,5-Diamino-6-(5'-triphosphoryl-3',4'-trihydroxy-2'-oxopentyl)-amino-4-oxopyrimidine (R05048, EC 3.5.4.16). Catalysed by GTP cyclohydrolase IA: folE.
4) 2,5-Diamino-6-(5'-triphosphoryl-3',4'-trihydroxy-2'-oxopentyl)-amino-4-oxopyrimidine => 7,8-Dihydroneopterin 3'-triphosphate. 7,8-Dihydroneopterin 3'-triphosphate + H2O <=> 2,5-Diamino-6-(5'-triphosphoryl-3',4'-trihydroxy-2'-oxopentyl)-amino-4-oxopyrimidine (R04639, EC 3.5.4.16). Catalysed by GTP cyclohydrolase IA: folE.
5) 7,8-Dihydroneopterin 3'-triphosphate => Dihydroneopterin phosphate. Reaction R04638.
6) Dihydroneopterin phosphate => 7,8-Dihydroneopterin. Reaction R04621.
7) 7,8-Dihydroneopterin => 6-(Hydroxymethyl)-7,8-dihydropterin. 7,8-Dihydroneopterin <=> Glycolaldehyde + 6-(Hydroxymethyl)-7,8-dihydropterin (R03504, EC 4.1.2.25). Catalysed by 7,8-dihydroneopterin aldolase/epimerase/oxygenase: folB (KDB89_11805).
8) 6-(Hydroxymethyl)-7,8-dihydropterin => 6-Hydroxymethyl-7,8-dihydropterin diphosphate. ATP + 6-(Hydroxymethyl)-7,8-dihydropterin <=> AMP + 6-Hydroxymethyl-7,8-dihydropterin diphosphate (R03503, EC 2.7.6.3). Catalysed by 2-amino-4-hydroxy-6-hydroxymethyldihydropteridine diphosphokinase: folK (KDB89_11800).
9) From the product of step 7: 6-(Hydroxymethyl)-7,8-dihydropterin => Dihydropteroate. 6-(Hydroxymethyl)-7,8-dihydropterin + 4-Aminobenzoate <=> Dihydropteroate + H2O (R03066, EC 2.5.1.15). Catalysed by dihydropteroate synthase: folP (KDB89_11810), folP (KDB89_12675).
10) From the product of step 8: 6-Hydroxymethyl-7,8-dihydropterin diphosphate => Dihydropteroate. 6-Hydroxymethyl-7,8-dihydropterin diphosphate + 4-Aminobenzoate <=> Diphosphate + Dihydropteroate (R03067, EC 2.5.1.15). Catalysed by dihydropteroate synthase: folP.
11) Dihydropteroate => Dihydrofolate. ATP + Dihydropteroate + L-Glutamate <=> ADP + Orthophosphate + Dihydrofolate (R02237, EC 6.3.2.12, 6.3.2.17). Catalysed by dihydrofolate synthase / folylpolyglutamate synthase: KDB89_04935.
12) Dihydrofolate <=> Tetrahydrofolate. Tetrahydrofolate + NAD+ <=> Dihydrofolate + NADH + H+ (R00936, EC 1.5.1.3). Catalysed by dihydrofolate reductase: KDB89_04420. Alternatively: Tetrahydrofolate + NADP+ <=> Dihydrofolate + NADPH + H+ (R00939, EC 1.5.1.3). Catalysed by dihydrofolate reductase: KDB89_04420.

Molybdenum cofactor biosynthesis, GTP => molybdenum cofactor (module M00880, partly present):
1) GTP => (8S)-3',8-Cyclo-7,8-dihydroguanosine 5'-triphosphate. GTP + S-Adenosyl-L-methionine + Reduced acceptor <=> (8S)-3',8-Cyclo-7,8-dihydroguanosine 5'-triphosphate + 5'-Deoxyadenosine + L-Methionine + Acceptor (R09394, EC 4.1.99.22). Catalysed by GTP 3',8-cyclase: moaA (KDB89_11120).
2) (8S)-3',8-Cyclo-7,8-dihydroguanosine 5'-triphosphate => Precursor Z. (8S)-3',8-Cyclo-7,8-dihydroguanosine 5'-triphosphate + H2O <=> Precursor Z + Diphosphate (R11372, EC 4.6.1.17). Catalysed by cyclic pyranopterin monophosphate synthase: moaC (KDB89_11060).
3) Precursor Z => Molybdopterin. Precursor Z + 2 Thiocarboxy-[sulfur-carrier protein] <=> Molybdopterin + 2 Sulfur-carrier protein (R09395, EC 2.8.1.12). Catalysed by molybdopterin synthase catalytic subunit: KDB89_11075.
4) Molybdopterin => Adenylated molybdopterin. Reaction R09726.
5) Adenylated molybdopterin => Molybdoenzyme molybdenum cofactor. Adenylated molybdopterin + Molybdate <=> Molybdoenzyme molybdenum cofactor + AMP + H2O (R09735, EC 2.10.1.1). Catalysed by molybdopterin molybdotransferase: KDB89_11065.

Further reactions:
- 7,8-Dihydroneopterin => 7,8-Dihydroxanthopterin. 7,8-Dihydroneopterin + Oxygen <=> 7,8-Dihydroxanthopterin + Formate + Glycolaldehyde (R11037, EC 1.13.11.81). Catalysed by 7,8-dihydroneopterin aldolase/epimerase/oxygenase: folB.
- 7,8-Dihydroneopterin <=> 7,8-Dihydromonapterin (R11073, EC 5.1.99.8). Catalysed by 7,8-dihydroneopterin aldolase/epimerase/oxygenase: folB.
- Dihydrofolate <=> Folate. Dihydrofolate + NAD+ <=> Folate + NADH + H+ (R02235, EC 1.5.1.3). Catalysed by dihydrofolate reductase: KDB89_04420.
- Folate => Tetrahydrofolate. Tetrahydrofolate + 2 NAD+ <=> Folate + 2 NADH + 2 H+ (R00937, EC 1.5.1.3). Catalysed by dihydrofolate reductase: KDB89_04420.
- Tetrahydrofolate <=> THF-L-glutamate. ATP + Tetrahydrofolate + L-Glutamate <=> ADP + Orthophosphate + THF-L-glutamate (R00942, EC 6.3.2.17). Catalysed by dihydrofolate synthase / folylpolyglutamate synthase: KDB89_04935.
- Folate => Tetrahydrofolate. Tetrahydrofolate + 2 NADP+ <=> Folate + 2 NADPH + 2 H+ (R00940, EC 1.5.1.3). Catalysed by dihydrofolate reductase: KDB89_04420.
- Dihydrofolate <=> Folate. Dihydrofolate + NADP+ <=> Folate + NADPH + H+ (R02236, EC 1.5.1.3). Catalysed by dihydrofolate reductase: KDB89_04420.
- 4a-Hydroxytetrahydrobiopterin => Dihydrobiopterin. 4a-Hydroxytetrahydrobiopterin <=> Dihydrobiopterin + H2O (R04734, EC 4.2.1.96). Catalysed by 4a-hydroxytetrahydrobiopterin dehydratase: KDB89_13870.
- 7,8-Dihydrobiopterin => Tetrahydrobiopterin. Tetrahydrobiopterin + NADP+ <=> 7,8-Dihydrobiopterin + NADPH + H+ (R11765, EC 1.5.1.3). Catalysed by dihydrofolate reductase: KDB89_04420.
- Chorismate => 4-Amino-4-deoxychorismate. Chorismate + L-Glutamine <=> 4-Amino-4-deoxychorismate + L-Glutamate (R01716, EC 2.6.1.85). Catalysed by para-aminobenzoate synthetase component II: KDB89_12735.
- 4-Amino-4-deoxychorismate => 4-Aminobenzoate. 4-Amino-4-deoxychorismate <=> 4-Aminobenzoate + Pyruvate (R05553, EC 4.1.3.38). Catalysed by 4-amino-4-deoxychorismate lyase: KDB89_11235.
- THF-polyglutamate <=> THF-polyglutamate. ATP + THF-polyglutamate(n) + L-Glutamate <=> ADP + Orthophosphate + THF-polyglutamate(n+1) (R04241, EC 6.3.2.17). Catalysed by dihydrofolate synthase / folylpolyglutamate synthase: KDB89_04935.
